Casz1
Organism: Rattus norvegicus (translated from human by orthology)
Evidence: text mining, prediction, high-throughput screens or automatic expansion of pathway diagrams; not curated as such by hand
Identifier: A0A8I6AGF7

Text-mined or predicted regulation:
- Esr2 regulates transcription of Casz1 [PAZAR, ReMap, DoRothEA confidence D; PMID 21235772]
- Transcription factors without a cited paper, each regulates transcription of Casz1: A0A0G2JSI8, Tcf3, Znf740 [JASPAR, ReMap, DoRothEA confidence C]; A0A8I5ZW83, A0A8I6ADX8, A0A8I6AE94, A0A8I6AEB9, A0A8I6AMA1, A6HC66, A6HID6, A6HL66, A6HTZ6, A6I0N3, A6IHU9, A6ILF7, A6JL60, A6K2T4, A6K4S7, A6KC47, Arnt, Ascl1, Atf3, B0BMU5, Bcl11a, Cebpb, Clock, Creb1, E2f6, Elf3, Erg, Esrra, Etv1, Fli1, Gata6, Grhl2, Hoxb7, Hsf1, Ikzf1, Kdm5b, Maf, Mafb, Max, Maz, Mbd2, Mbd3, Mnt, Myc, Myod1, Neurod1, Nfkb1, Nr1h2, Nr2f1, Nr2f6, Nr5a2, Nrf1, Pdx1, Prdm14, Q6MG87, Snai2, Sox11, Sox9, Tcf7l2, Tead2, Tead4, Tfap2a, Thap1, Tp63, Twist1, Yy1, Zbtb7a, Zkscan1, Znf143, Znf24, Znf750 [ReMap, DoRothEA confidence D]; Egr1, Esr1, Foxa1, Foxp1, Tfap2c, Zfp263 [PAZAR, ReMap, DoRothEA confidence B]; Fos, Hnf4a [PAZAR, DoRothEA confidence D]; Gata2 [ARACNe-GTEx, ReMap, DoRothEA confidence C]; Jund [ENCODE-proximal, ReMap, DoRothEA confidence D]; Pgr [HOCOMOCO, ReMap, DoRothEA confidence C]; Sp1 [ENCODE-proximal]